EMBL GEMs Lactobacillus paralimentarius DSM 13961 JCM 10707: Threonine and Lysine Metabolism
Organism: Lactobacillus paralimentarius DSM 13961 JCM 10707
11 reactions and 13 genes.
The model file names no subsystems; reactions are grouped by the subsystem or pathway that their identifiers have in BiGG, VMH, KEGG or MetaCyc, so a group may be only a fragment of its pathway.

reaction | equation | compartment | EC | gene rule | PMID
Aspartate kinase | L-Aspartate + ATP ⇌ 4-Phospho-L-aspartate + ADP | cytosol | 2.7.2.4 | WP_056968357.1 | -
Aspartate-semialdehyde dehydrogenase | L-Aspartate 4-semialdehyde + NADP+ + Phosphate ⇌ 4-Phospho-L-aspartate + H+ + NADPH | cytosol | 1.2.1.11 | WP_054642098.1 | -
L-allo-threonine dehydrogenase | L-Allo-threonine + NADP+ ⇌ L-2-Amino-3-oxobutanoate + H+ + NADPH | cytosol | 1.1.1.381 | WP_054642219.1 or WP_054642222.1 or WP_054642247.1 | -
Homoserine dehydrogenase (NADPH) | L-Homoserine + NADP+ ⇌ L-Aspartate 4-semialdehyde + H+ + NADPH | cytosol | 1.1.1.3 | - | -
Dihydrodipicolinate synthase | L-Aspartate 4-semialdehyde + Pyruvate → 2,3-Dihydrodipicolinate + H+ + 2 H2O | cytosol | - | WP_054642101.1 | -
Dihydrodipicolinate reductase (NADPH) | 2,3-Dihydrodipicolinate + H+ + NADPH → NADP+ + 2,3,4,5-Tetrahydrodipicolinate | cytosol | 1.3.1.26 | WP_054642100.1 | -
Tetrahydrodipicolinate succinylase | H2O + Succinyl-CoA + 2,3,4,5-Tetrahydrodipicolinate → CoA + N-Succinyl-2-L-amino-6-oxoheptanedioate | cytosol | 2.3.1.117 | - | -
Succinyldiaminopimelate transaminase | 2-Oxoglutarate + N-Succinyl-LL-2,6-diaminoheptanedioate ⇌ L-Glutamate + N-Succinyl-2-L-amino-6-oxoheptanedioate | cytosol | 2.6.1.17 | - | -
Succinyl-diaminopimelate desuccinylase | H2O + N-Succinyl-LL-2,6-diaminoheptanedioate → LL-2,6-Diaminoheptanedioate + Succinate | cytosol | 3.5.1.18 | WP_054642630.1 or WP_054643596.1 or WP_054643993.1 or WP_056967836.1 | -
Diaminopimelate epimerase | LL-2,6-Diaminoheptanedioate ⇌ Meso-2,6-Diaminoheptanedioate | cytosol | 5.1.1.7 | WP_054642106.1 | -
Diaminopimelate decarboxylase | Meso-2,6-Diaminoheptanedioate + H+ → CO2 + L-Lysine | cytosol | 4.1.1.20 | WP_054642119.1 | -

Genes: WP_054642098.1, WP_056968357.1, WP_054642219.1, WP_054642222.1, WP_054642247.1, WP_054642119.1, WP_054642106.1, WP_054642100.1, WP_054642101.1, WP_054642630.1, WP_054643596.1, WP_054643993.1, WP_056967836.1